PlantSEED subsystem: Cardiolipin biosynthesis

Organism: Gossypium raimondii. PlantSEED functional roles with their genes and reactions; genes were assigned by protein similarity to curated Arabidopsis enzymes.

CDP-diacylglycerol--glycerol-3-phosphate 3-phosphatidyltransferase (EC 2.7.8.5)
  genes: Gorai.013G024300.1, Gorai.012G092300.1
  Glycerol-3-phosphate + CDP-1,2-dipalmitoylglycerol <=> CMP + H+ + 1,2-dipalmitoyl-phosphatidylglycerol-phosphate
  Glycerol-3-phosphate + CDP-1-18:1(9Z)-2-16:0-glycerol <=> CMP + H+ + phosphatidylglycerophosphate (1-18:1(9Z), 2-16:1)
Cardiolipin synthetase (EC 2.7.8.-)
  genes: Gorai.010G179400.1
  CDPDIACYLGLYCEROL + L-1-PHOSPHATIDYL-GLYCEROL <=> CMP + H+ + CARDIOLIPIN

Class: Lipids

MetaCyc pathways covered: cardiolipin biosynthesis II